A KEGG organism pathway
Organism: Varanus komodoensis (Komodo dragon) (Eukaryotes > Animals > Reptiles > Squamata)
Genes are placed on KEGG's reference pathway by orthology. The organism may not use every step.

Reaction sequence 1
1. GTP => Formamidopyrimidine nucleoside triphosphate. GTP + H2O <=> Formamidopyrimidine nucleoside triphosphate (R00428, EC 3.5.4.16). Catalysed by GTP cyclohydrolase IA: 123022871, GCH1 (123026726).
2. Formamidopyrimidine nucleoside triphosphate => 2,5-Diaminopyrimidine nucleoside triphosphate. Formamidopyrimidine nucleoside triphosphate + H2O <=> 2,5-Diaminopyrimidine nucleoside triphosphate + Formate (R05046, EC 3.5.4.16). Catalysed by GTP cyclohydrolase IA: 123022871, GCH1.
3. 2,5-Diaminopyrimidine nucleoside triphosphate <=> 2,5-Diamino-6-(5'-triphosphoryl-3',4'-trihydroxy-2'-oxopentyl)-amino-4-oxopyrimidine (R05048, EC 3.5.4.16). Catalysed by GTP cyclohydrolase IA: 123022871, GCH1.
4. 2,5-Diamino-6-(5'-triphosphoryl-3',4'-trihydroxy-2'-oxopentyl)-amino-4-oxopyrimidine => 7,8-Dihydroneopterin 3'-triphosphate. 7,8-Dihydroneopterin 3'-triphosphate + H2O <=> 2,5-Diamino-6-(5'-triphosphoryl-3',4'-trihydroxy-2'-oxopentyl)-amino-4-oxopyrimidine (R04639, EC 3.5.4.16). Catalysed by GTP cyclohydrolase IA: 123022871, GCH1.
5. 7,8-Dihydroneopterin 3'-triphosphate => 6-Pyruvoyltetrahydropterin. 7,8-Dihydroneopterin 3'-triphosphate <=> 6-Pyruvoyltetrahydropterin + Triphosphate (R04286, EC 4.2.3.12). Catalysed by 6-pyruvoyltetrahydropterin/6-carboxytetrahydropterin synthase: 123036843, 123036886, 123036887.
6. 6-Pyruvoyltetrahydropterin => Tetrahydrobiopterin. Tetrahydrobiopterin + 2 NADP+ <=> 6-Pyruvoyltetrahydropterin + 2 NADPH + 2 H+ (R08208, EC 1.1.1.153). Catalysed by sepiapterin reductase: SPR (123023118).

Reaction sequence 2
1. GTP => (8S)-3',8-Cyclo-7,8-dihydroguanosine 5'-triphosphate. GTP + S-Adenosyl-L-methionine + Reduced acceptor <=> (8S)-3',8-Cyclo-7,8-dihydroguanosine 5'-triphosphate + 5'-Deoxyadenosine + L-Methionine + Acceptor (R09394, EC 4.1.99.22). Catalysed by GTP 3',8-cyclase / cyclic pyranopterin monophosphate synthase: MOCS1 (123028993).
2. (8S)-3',8-Cyclo-7,8-dihydroguanosine 5'-triphosphate => Precursor Z. (8S)-3',8-Cyclo-7,8-dihydroguanosine 5'-triphosphate + H2O <=> Precursor Z + Diphosphate (R11372, EC 4.6.1.17). Catalysed by GTP 3',8-cyclase / cyclic pyranopterin monophosphate synthase: MOCS1.
3. Precursor Z => Molybdopterin. Precursor Z + 2 Thiocarboxy-[sulfur-carrier protein] <=> Molybdopterin + 2 Sulfur-carrier protein (R09395, EC 2.8.1.12). Catalysed by molybdopterin synthase catalytic subunit: 123031455.
4. Molybdopterin => Adenylated molybdopterin. ATP + Molybdopterin <=> Diphosphate + Adenylated molybdopterin (R09726, EC 2.7.7.75). Catalysed by gephyrin: GPHN (123026637).
5. Adenylated molybdopterin => Molybdoenzyme molybdenum cofactor. Adenylated molybdopterin + Molybdate <=> Molybdoenzyme molybdenum cofactor + AMP + H2O (R09735, EC 2.10.1.1). Catalysed by gephyrin: GPHN.

Reaction sequence 3 (genes listed for only part of it)
1. GTP => Formamidopyrimidine nucleoside triphosphate. Reaction R00428 (123022871, GCH1), as in step 1 of reaction sequence 1.
2. Formamidopyrimidine nucleoside triphosphate => 2,5-Diaminopyrimidine nucleoside triphosphate. Reaction R05046 (123022871, GCH1), as in step 2 of reaction sequence 1.
3. 2,5-Diaminopyrimidine nucleoside triphosphate => 2,5-Diamino-6-(5'-triphosphoryl-3',4'-trihydroxy-2'-oxopentyl)-amino-4-oxopyrimidine. Reaction R05048 (123022871, GCH1), as in step 3 of reaction sequence 1.
4. 2,5-Diamino-6-(5'-triphosphoryl-3',4'-trihydroxy-2'-oxopentyl)-amino-4-oxopyrimidine => 7,8-Dihydroneopterin 3'-triphosphate. Reaction R04639 (123022871, GCH1), as in step 4 of reaction sequence 1.
5. 7,8-Dihydroneopterin 3'-triphosphate => Dihydroneopterin phosphate. Reaction R04638. No gene is listed for this step.
6. Dihydroneopterin phosphate => 7,8-Dihydroneopterin. Reaction R04621. No gene is listed for this step.
* Alternative to steps 5-6: 7,8-Dihydroneopterin 3'-triphosphate => 7,8-Dihydroneopterin. 7,8-Dihydroneopterin 3'-triphosphate + 3 H2O <=> 7,8-Dihydroneopterin + 3 Orthophosphate (R04620, EC 3.1.3.1). Catalysed by alkaline phosphatase: ALPL (123018828), 123019518, 123019519.
7. 7,8-Dihydroneopterin => 6-(Hydroxymethyl)-7,8-dihydropterin. Reaction R03504. No gene is listed for this step.
8. 6-(Hydroxymethyl)-7,8-dihydropterin => 6-Hydroxymethyl-7,8-dihydropterin diphosphate. Reaction R03503. No gene is listed for this step.
9. From the product of step 7: 6-(Hydroxymethyl)-7,8-dihydropterin => Dihydropteroate. Reaction R03066. No gene is listed for this step.
10. From the product of step 8: 6-Hydroxymethyl-7,8-dihydropterin diphosphate => Dihydropteroate. Reaction R03067. No gene is listed for this step.
11. Dihydropteroate => Dihydrofolate. ATP + Dihydropteroate + L-Glutamate <=> ADP + Orthophosphate + Dihydrofolate (R02237, EC 6.3.2.17). Catalysed by folylpolyglutamate synthase: FPGS (123028311).
12. Dihydrofolate <=> Tetrahydrofolate. Tetrahydrofolate + NAD+ <=> Dihydrofolate + NADH + H+ (R00936, EC 1.5.1.3). Catalysed by dihydrofolate reductase: DHFR (123031657). Alternatively: Tetrahydrofolate + NADP+ <=> Dihydrofolate + NADPH + H+ (R00939, EC 1.5.1.3). Catalysed by dihydrofolate reductase: DHFR.

Further reactions
* 7,8-Dihydroneopterin 3'-triphosphate => 6-Carboxy-5,6,7,8-tetrahydropterin. 7,8-Dihydroneopterin 3'-triphosphate + H2O <=> 6-Carboxy-5,6,7,8-tetrahydropterin + Acetaldehyde + Triphosphate (R09959, EC 4.1.2.50). Catalysed by 6-pyruvoyltetrahydropterin/6-carboxytetrahydropterin synthase: 123036843, 123036886, 123036887.
* Dihydrofolate <=> Folate. Dihydrofolate + NAD+ <=> Folate + NADH + H+ (R02235, EC 1.5.1.3). Catalysed by dihydrofolate reductase: DHFR.
* Folate => Tetrahydrofolate. Tetrahydrofolate + 2 NAD+ <=> Folate + 2 NADH + 2 H+ (R00937, EC 1.5.1.3). Catalysed by dihydrofolate reductase: DHFR.
* Tetrahydrofolate <=> THF-L-glutamate. ATP + Tetrahydrofolate + L-Glutamate <=> ADP + Orthophosphate + THF-L-glutamate (R00942, EC 6.3.2.17). Catalysed by folylpolyglutamate synthase: FPGS.
* Folate => Tetrahydrofolate. Tetrahydrofolate + 2 NADP+ <=> Folate + 2 NADPH + 2 H+ (R00940, EC 1.5.1.3). Catalysed by dihydrofolate reductase: DHFR.
* Dihydrofolate <=> Folate. Dihydrofolate + NADP+ <=> Folate + NADPH + H+ (R02236, EC 1.5.1.3). Catalysed by dihydrofolate reductase: DHFR.
* 6-Pyruvoyltetrahydropterin => 6-Lactoyl-5,6,7,8-tetrahydropterin. 6-Lactoyl-5,6,7,8-tetrahydropterin + NADP+ <=> 6-Pyruvoyltetrahydropterin + NADPH + H+ (R04285, EC 1.1.1.184, 1.1.1.21). Catalysed by aldehyde reductase: 123017743, 123036401; carbonyl reductase 1: 123029332.
* 6-Lactoyl-5,6,7,8-tetrahydropterin => Tetrahydrobiopterin. Tetrahydrobiopterin + NADP+ <=> 6-Lactoyl-5,6,7,8-tetrahydropterin + NADPH + H+ (R01813, EC 1.1.1.153). Catalysed by sepiapterin reductase: SPR.
* Tetrahydrobiopterin => 4a-Hydroxytetrahydrobiopterin. L-Phenylalanine + Tetrahydrobiopterin + Oxygen <=> L-Tyrosine + 4a-Hydroxytetrahydrobiopterin (R07211, EC 1.14.16.1). Catalysed by phenylalanine-4-hydroxylase: PAH (123028867).
* 4a-Hydroxytetrahydrobiopterin => Dihydrobiopterin. 4a-Hydroxytetrahydrobiopterin <=> Dihydrobiopterin + H2O (R04734, EC 4.2.1.96). Catalysed by 4a-hydroxytetrahydrobiopterin dehydratase: PCBD1 (123018427), PCBD2 (123035896).
* Dihydrobiopterin <=> Tetrahydrobiopterin. Dihydrobiopterin + NADH + H+ <=> Tetrahydrobiopterin + NAD+ (R01793, EC 1.5.1.34). Catalysed by dihydropteridine reductase: QDPR (123017259).
* Tetrahydrobiopterin => 4a-Hydroxytetrahydrobiopterin. L-Tyrosine + Tetrahydrobiopterin + Oxygen <=> 3,4-Dihydroxy-L-phenylalanine + 4a-Hydroxytetrahydrobiopterin (R07212, EC 1.14.16.2). Catalysed by tyrosine 3-monooxygenase: TH (123021236), 123028824.
* Tetrahydrobiopterin => 4a-Hydroxytetrahydrobiopterin. L-Tryptophan + Tetrahydrobiopterin + Oxygen <=> 5-Hydroxy-L-tryptophan + 4a-Hydroxytetrahydrobiopterin (R07213, EC 1.14.16.4). Catalysed by tryptophan 5-monooxygenase: TPH1 (123021233), TPH2 (123033286).
* Dihydrobiopterin <=> Tetrahydrobiopterin. Dihydrobiopterin + NADPH + H+ <=> Tetrahydrobiopterin + NADP+ (R01794, EC 1.5.1.34). Catalysed by dihydropteridine reductase: QDPR.
* 7,8-Dihydrobiopterin => Tetrahydrobiopterin. Tetrahydrobiopterin + NADP+ <=> 7,8-Dihydrobiopterin + NADPH + H+ (R11765, EC 1.5.1.3). Catalysed by dihydrofolate reductase: DHFR.
* Sepiapterin => 7,8-Dihydrobiopterin. 7,8-Dihydrobiopterin + NADP+ <=> Sepiapterin + NADPH + H+ (R02975, EC 1.1.1.153, 1.1.1.184). Catalysed by sepiapterin reductase: SPR; carbonyl reductase 1: 123029332.
* 6-Pyruvoyltetrahydropterin => 6-(1'-Hydroxy-2'-oxopropyl)-tetrahydropterin. 6-(1'-Hydroxy-2'-oxopropyl)-tetrahydropterin + NADP+ <=> 6-Pyruvoyltetrahydropterin + NADPH + H+ (R11763, EC 1.1.1.153). Catalysed by sepiapterin reductase: SPR.
* 6-(1'-Hydroxy-2'-oxopropyl)-tetrahydropterin => Tetrahydrobiopterin. Tetrahydrobiopterin + NADP+ <=> 6-(1'-Hydroxy-2'-oxopropyl)-tetrahydropterin + NADPH + H+ (R11764, EC 1.1.1.21). Catalysed by aldehyde reductase: 123017743, 123036401.
* Molybdoenzyme molybdenum cofactor => Thio-molybdenum cofactor. Molybdoenzyme molybdenum cofactor + L-Cysteine + Reduced acceptor + H+ <=> Thio-molybdenum cofactor + L-Alanine + H2O + Acceptor (R11583, EC 2.8.1.9). Catalysed by molybdenum cofactor sulfurtransferase: MOCOS (123034673).
* THF-polyglutamate <=> THF-polyglutamate. ATP + THF-polyglutamate(n) + L-Glutamate <=> ADP + Orthophosphate + THF-polyglutamate(n+1) (R04241, EC 6.3.2.17). Catalysed by folylpolyglutamate synthase: FPGS.
* THF-polyglutamate => Tetrahydrofolate. THF-polyglutamate + (n-1) H2O <=> Tetrahydrofolate + (n-1) L-Glutamate (R04242, EC 3.4.19.9). Catalysed by gamma-glutamyl hydrolase: GGH (123020532).

This pathway is Folate biosynthesis - Varanus komodoensis (Komodo dragon).
KEGG pathway vko00790
Class: Metabolism > Metabolism of cofactors and vitamins

Modules complete in this genome
* Tetrahydrobiopterin biosynthesis, GTP => BH4 (M00842)
* Molybdenum cofactor biosynthesis, GTP => molybdenum cofactor (M00880)
